Organism: Leptospira koniambonensis. Proteins placed by automatic annotation (unreviewed entries).

Sub-pathway: cob(II)yrinate a,c-diamide from sirohydrochlorin (anaerobic route)
Step 6 of 10: cobalt-precorrin-5B (C(1))-methyltransferase (EC 2.1.1.195). Genes: cbiD (EHQ52_02330, A0A4R9JDW1)
  Co-precorrin-5B + S-adenosyl-L-methionine = Co-precorrin-6A + S-adenosyl-L-homocysteine [RHEA:26285]
Step 10 of 10: cobyrinate a,c-diamide synthase (glutamine-hydrolyzing) (EC 6.3.5.11). Genes: cbiA (EHQ52_02370, A0A4R9JBW9)
  cob(II)yrinate + 2 L-glutamine + 2 ATP + 2 H2O = cob(II)yrinate a,c diamide + 2 L-glutamate + 2 ADP + 2 phosphate + 2 H(+) [RHEA:26289]

Sub-pathway: adenosylcobalamin from cob(II)yrinate a,c-diamide
Step 2 of 7: corrinoid adenosyltransferase (EC 2.5.1.17). Genes: EHQ52_00455 (A0A4R9JBM0)
  2 cob(II)alamin + reduced [electron-transfer flavoprotein] + 2 ATP = 2 adenosylcob(III)alamin + 2 triphosphate + oxidized [electron-transfer flavoprotein] + 3 H(+) [RHEA:28671]
  2 cob(II)yrinate a,c diamide + reduced [electron-transfer flavoprotein] + 2 ATP = 2 adenosylcob(III)yrinate a,c-diamide + 2 triphosphate + oxidized [electron-transfer flavoprotein] + 3 H(+) [RHEA:11528]
Step 5 of 7: adenosylcobinamide-phosphate guanylyltransferase (EC 2.7.7.62); adenosylcobinamide kinase (EC 2.7.1.156). Genes: EHQ52_02385 (A0A4R9JBC5)
  adenosylcob(III)inamide phosphate + GTP + H(+) = adenosylcob(III)inamide-GDP + diphosphate [RHEA:22712]
  adenosylcob(III)inamide + GTP = adenosylcob(III)inamide phosphate + GDP + H(+) [RHEA:15765]
  adenosylcob(III)inamide + ATP = adenosylcob(III)inamide phosphate + ADP + H(+) [RHEA:15769]
Step 7 of 7: adenosylcobinamide-GDP ribazoletransferase (EC 2.7.8.26). Genes: cobS (EHQ52_08305, A0A4V3JND1)
  alpha-ribazole + adenosylcob(III)inamide-GDP = adenosylcob(III)alamin + GMP + H(+) [RHEA:16049]
  alpha-ribazole 5'-phosphate + adenosylcob(III)inamide-GDP = adenosylcob(III)alamin 5'-phosphate + GMP + H(+) [RHEA:23560]

Not placed at a step:
Other members. Genes: cobJ (EHQ52_02355, A0A4R9JBB4), EHQ52_02335 (A0A4R9JBB7), cobI (EHQ52_02345, A0A4R9JCI9), cobD (EHQ52_02395, A0A4R9JCJ9), cobM (EHQ52_02360, A0A4R9JD25), cbiE (EHQ52_02340, A0A4R9JDV1), cobQ (EHQ52_02390, A0A4R9JDW0)

Pathway: adenosylcobalamin biosynthesis (cofactor biosynthesis) in Leptospira koniambonensis.
